Organism: Sus scrofa

Receptors in cell-cell communication lists:
NRXN1: listed by ConnectomeDB2025; inferred from the human pair; PMID 32706374

Ligand: TAFA3